CTP biosynthesis via de novo pathway in Folsomia candida

Class: Pyrimidine metabolism. Proteins placed by automatic annotation (unreviewed entries).

Sub-pathway: CTP from UDP
Step 2 of 2: CTP synthase (glutamine hydrolyzing) (EC 6.3.4.2). Genes: Fcan01_09858 (A0A226EG90)
  UTP + L-glutamine + ATP + H2O = CTP + L-glutamate + ADP + phosphate + 2 H(+) [RHEA:26426]
